Purine nucleoside salvage in Schaalia odontolytica

Class: Purine metabolism. Proteins placed by automatic annotation (unreviewed entries).

Member: purine-nucleoside phosphorylase (EC 2.4.2.1). Genes: APY09_06235 (A0A0V8RSW9), punA (NCTC9935_00323, A0A2X0VLX7)
  a purine 2'-deoxy-D-ribonucleoside + phosphate = a purine nucleobase + 2-deoxy-alpha-D-ribose 1-phosphate [RHEA:36431]
